MapMan bin: RNA processing > organelle RNA modification > tRNA wobble uridine modification > MnmA-type tRNA thiouridylase
Species: Solanum tuberosum
Database: MapMan bin assignment (Mercator4 v7, UniTato)
Identifier: 15.7.1.1
Parent bin: RNA processing > organelle RNA modification > tRNA wobble uridine modification

Genes assigned to this bin (1):
- Soltu.DM.09G022470
